Protein neddylation in Morus notabilis

Class: Protein modification. Proteins placed by automatic annotation (unreviewed entries).

Other members. Genes: L484_007346 (W9QV23), L484_002814 (W9RP86)
